Organism: Zoysia pacifica
Source: PlantRegMap (part 13 of 19)

Genes with the motif in their promoter, continued:
Zpz_sc02885.1.g00020.1.am.mk, Zpz_sc02269.1.g00060.1.sm.mkhc, Zpz_sc02542.1.g00050.1.am.mk, Zpz_sc03881.1.g00020.1.am.mkhc, Zpz_sc01455.1.g00070.1.am.mkhc, Zpz_sc00563.1.g00010.1.sm.mk, Zpz_sc01059.1.g00140.1.sm.mkhc, Zpz_sc01603.1.g00110.1.am.mk, Zpz_sc04191.1.g00060.1.am.mk, Zpz_sc00067.1.g00300.1.sm.mkhc, Zpz_sc00155.1.g00450.1.sm.mkhc, Zpz_sc01441.1.g00140.1.am.mk, Zpz_sc00409.1.g00020.1.sm.mkhc, Zpz_sc00039.1.g00160.1.am.mk, Zpz_sc02813.1.g00010.1.am.mk, Zpz_sc00266.1.g00370.1.am.mkhc, Zpz_sc00017.1.g01430.1.sm.mkhc, Zpz_sc05326.1.g00020.1.am.mk, Zpz_sc00339.1.g00100.1.sm.mk, Zpz_sc00420.1.g00220.1.am.mkhc, Zpz_sc01081.1.g00250.1.am.mk, Zpz_sc00815.1.g00080.1.am.mk, Zpz_sc01463.1.g00100.1.sm.mkhc, Zpz_sc00476.1.g00170.1.sm.mk, Zpz_sc00773.1.g00080.1.am.mk,
Zpz_sc00235.1.g00360.1.sm.mk, Zpz_sc00169.1.g00090.1.sm.mkhc, Zpz_sc00641.1.g00040.1.sm.mk, Zpz_sc02750.1.g00090.1.am.mk, Zpz_sc07739.1.g00010.1.am.mk, Zpz_sc00022.1.g00580.1.am.mk, Zpz_sc02013.1.g00160.1.am.mkhc, Zpz_sc00389.1.g00180.1.sm.mkhc, Zpz_sc00186.1.g00070.1.am.mk, Zpz_sc03312.1.g00030.1.sm.mkhc, Zpz_sc06053.1.g00020.1.am.mk, Zpz_sc00653.1.g00190.1.sm.mkhc, Zpz_sc02861.1.g00040.1.am.mkhc, Zpz_sc01017.1.g00120.1.am.mk, Zpz_sc00376.1.g00140.1.sm.mkhc, Zpz_sc00471.1.g00340.1.sm.mkhc, Zpz_sc00365.1.g00220.1.am.mkhc, Zpz_sc03373.1.g00080.1.sm.mk, Zpz_sc06596.1.g00010.1.sm.mk, Zpz_sc03016.1.g00060.1.am.mk, Zpz_sc00025.1.g00220.1.am.mk, Zpz_sc04044.1.g00020.1.am.mk, Zpz_sc01045.1.g00180.1.am.mk, Zpz_sc01498.1.g00130.1.sm.mk, Zpz_sc03082.1.g00020.1.am.mk,
Zpz_sc01301.1.g00140.1.am.mk, Zpz_sc01134.1.g00240.1.am.mk, Zpz_sc00727.1.g00120.1.sm.mk, Zpz_sc00349.1.g00120.1.am.mk, Zpz_sc03974.1.g00010.1.sm.mk, Zpz_sc00644.1.g00300.1.sm.mkhc, Zpz_sc00026.1.g00920.1.am.mk, Zpz_sc03071.1.g00070.1.am.mkhc, Zpz_sc01264.1.g00060.1.am.mk, Zpz_sc09177.1.g00010.1.am.mk, Zpz_sc02049.1.g00010.1.sm.mk, Zpz_sc02463.1.g00030.1.am.mk, Zpz_sc01298.1.g00040.1.sm.mkhc, Zpz_sc02742.1.g00010.1.am.mkhc, Zpz_sc00567.1.g00230.1.am.mk, Zpz_sc02258.1.g00160.1.sm.mkhc, Zpz_sc03486.1.g00040.1.am.mk, Zpz_sc03065.1.g00020.1.sm.mkhc, Zpz_sc01947.1.g00110.1.am.mk, Zpz_sc02419.1.g00020.1.sm.mkhc, Zpz_sc00199.1.g00080.1.am.mk, Zpz_sc00472.1.g00350.1.sm.mk, Zpz_sc01093.1.g00160.1.am.mk, Zpz_sc00005.1.g00130.1.sm.mk, Zpz_sc02018.1.g00020.1.sm.mk,
Zpz_sc00157.1.g00410.1.sm.mkhc, Zpz_sc01499.1.g00080.1.am.mkhc, Zpz_sc04110.1.g00040.1.am.mkhc, Zpz_sc00028.1.g00290.1.am.mk, Zpz_sc00355.1.g00260.1.am.mk, Zpz_sc01637.1.g00070.1.sm.mkhc, Zpz_sc00055.1.g00390.1.sm.mkhc, Zpz_sc01105.1.g00030.1.sm.mk, Zpz_sc00890.1.g00120.1.sm.mkhc, Zpz_sc02988.1.g00080.1.sm.mkhc, Zpz_sc01202.1.g00090.1.sm.mk, Zpz_sc01253.1.g00170.1.am.mk, Zpz_sc02436.1.g00060.1.am.mk, Zpz_sc03824.1.g00020.1.am.mk, Zpz_sc01120.1.g00090.1.sm.mk, Zpz_sc00030.1.g01010.1.am.mk, Zpz_sc02223.1.g00050.1.sm.mkhc, Zpz_sc01020.1.g00180.1.sm.mkhc, Zpz_sc00322.1.g00460.1.am.mkhc, Zpz_sc01388.1.g00090.1.am.mk, Zpz_sc00814.1.g00060.1.sm.mkhc, Zpz_sc03604.1.g00010.1.am.mk, Zpz_sc03449.1.g00070.1.sm.mkhc, Zpz_sc02937.1.g00090.1.sm.mkhc, Zpz_sc03970.1.g00010.1.am.mk,
Zpz_sc01782.1.g00120.1.sm.mk, Zpz_sc00712.1.g00190.1.am.mk, Zpz_sc03071.1.g00090.1.am.mk, Zpz_sc00128.1.g00020.1.am.mk, Zpz_sc02229.1.g00130.1.sm.mkhc, Zpz_sc00691.1.g00180.1.am.mkhc, Zpz_sc00330.1.g00100.1.am.mkhc, Zpz_sc00516.1.g00070.1.sm.mkhc, Zpz_sc00725.1.g00100.1.am.mk, Zpz_sc00012.1.g00040.1.am.mk, Zpz_sc00796.1.g00100.1.am.mkhc, Zpz_sc02581.1.g00020.1.am.mk, Zpz_sc04149.1.g00010.1.sm.mk, Zpz_sc00029.1.g00210.1.am.mkhc, Zpz_sc00165.1.g00660.1.am.mk, Zpz_sc00015.1.g00250.1.am.mk, Zpz_sc00016.1.g01330.1.am.mk, Zpz_sc05292.1.g00010.1.am.mk, Zpz_sc00223.1.g00080.1.am.mk, Zpz_sc00362.1.g00030.1.sm.mkhc, Zpz_sc00120.1.g00580.1.am.mk, Zpz_sc04033.1.g00060.1.am.mk, Zpz_sc00033.1.g00940.1.am.mk, Zpz_sc00622.1.g00020.1.am.mk, Zpz_sc00344.1.g00090.1.sm.mkhc,
Zpz_sc01087.1.g00130.1.am.mk, Zpz_sc00001.1.g01420.1.sm.mkhc, Zpz_sc00676.1.g00010.1.am.mk, Zpz_sc01412.1.g00140.1.am.mk, Zpz_sc06923.1.g00010.1.am.mk, Zpz_sc00659.1.g00060.1.am.mk, Zpz_sc03325.1.g00020.1.sm.mkhc, Zpz_sc01947.1.g00050.1.am.mk, Zpz_sc00205.1.g00130.1.am.mk, Zpz_sc02496.1.g00050.1.sm.mk, Zpz_sc05017.1.g00010.1.am.mk, Zpz_sc05865.1.g00020.1.am.mk, Zpz_sc04798.1.g00010.1.am.mk, Zpz_sc00286.1.g00390.1.sm.mk, Zpz_sc00034.1.g00020.1.sm.mk, Zpz_sc00735.1.g00160.1.am.mk, Zpz_sc00225.1.g00060.1.am.mkhc, Zpz_sc00059.1.g00170.1.sm.mkhc, Zpz_sc00725.1.g00240.1.am.mk, Zpz_sc03319.1.g00030.1.sm.mk, Zpz_sc00298.1.g00370.1.am.mk, Zpz_sc00003.1.g01290.1.am.mkhc, Zpz_sc01483.1.g00050.1.am.mkhc, Zpz_sc00200.1.g00450.1.sm.mk, Zpz_sc00055.1.g00660.1.am.mkhc,
Zpz_sc00426.1.g00170.1.sm.mkhc, Zpz_sc00538.1.g00100.1.am.mk, Zpz_sc05195.1.g00050.1.sm.mk, Zpz_sc00353.1.g00090.1.am.mk, Zpz_sc00234.1.g00320.1.sm.mkhc, Zpz_sc00158.1.g00170.1.sm.mkhc, Zpz_sc02559.1.g00010.1.sm.mk, Zpz_sc01172.1.g00140.1.sm.mk, Zpz_sc00040.1.g00690.1.am.mk, Zpz_sc01550.1.g00070.1.sm.mkhc, Zpz_sc01372.1.g00180.1.am.mk, Zpz_sc01409.1.g00030.1.sm.mkhc, Zpz_sc02149.1.g00050.1.am.mk, Zpz_sc02013.1.g00090.1.am.mk, Zpz_sc00084.1.g00280.1.am.mk, Zpz_sc01759.1.g00050.1.am.mkhc, Zpz_sc02005.1.g00020.1.am.mk, Zpz_sc02391.1.g00110.1.sm.mk, Zpz_sc00512.1.g00010.1.am.mk, Zpz_sc01486.1.g00010.1.sm.mkhc, Zpz_sc00125.1.g00370.1.sm.mk, Zpz_sc04499.1.g00020.1.sm.mkhc, Zpz_sc03080.1.g00030.1.es.mkhc, Zpz_sc00057.1.g00170.1.am.mk, Zpz_sc00158.1.g00070.1.am.mk,
Zpz_sc04644.1.g00040.1.sm.mkhc, Zpz_sc04042.1.g00020.1.sm.mk, Zpz_sc01510.1.g00040.1.sm.mk, Zpz_sc03616.1.g00020.1.am.mk, Zpz_sc00610.1.g00300.1.sm.mk, Zpz_sc00165.1.g00160.1.sm.mkhc, Zpz_sc00277.1.g00260.1.sm.mkhc, Zpz_sc06508.1.g00010.1.am.mk, Zpz_sc00511.1.g00200.1.am.mk, Zpz_sc00278.1.g00200.1.sm.mkhc, Zpz_sc03354.1.g00040.1.sm.mk, Zpz_sc00344.1.g00370.1.sm.mkhc, Zpz_sc00005.1.g00240.1.am.mk, Zpz_sc00226.1.g00240.1.am.mk, Zpz_sc02735.1.g00040.1.sm.mkhc, Zpz_sc00117.1.g00620.1.am.mk, Zpz_sc00024.1.g00130.1.am.mk, Zpz_sc04173.1.g00020.1.sm.mk, Zpz_sc01605.1.g00120.1.am.mk, Zpz_sc01463.1.g00150.1.sm.mkhc, Zpz_sc00019.1.g00290.1.am.mk, Zpz_sc00223.1.g00160.1.am.mk, Zpz_sc03090.1.g00020.1.sm.mkhc, Zpz_sc04949.1.g00010.1.am.mk, Zpz_sc02877.1.g00040.1.am.mk,
Zpz_sc04195.1.g00070.1.am.mk, Zpz_sc02762.1.g00040.1.am.mk, Zpz_sc00290.1.g00040.1.am.mk, Zpz_sc00941.1.g00050.1.sm.mkhc, Zpz_sc00341.1.g00310.1.am.mk, Zpz_sc00453.1.g00260.1.am.mkhc, Zpz_sc01182.1.g00100.1.am.mk, Zpz_sc00364.1.g00070.1.am.mk, Zpz_sc02116.1.g00100.1.am.mkhc, Zpz_sc00074.1.g00420.1.sm.mk, Zpz_sc01598.1.g00080.1.am.mk, Zpz_sc02406.1.g00010.1.am.mk, Zpz_sc05677.1.g00010.1.am.mk, Zpz_sc01247.1.g00090.1.am.mk, Zpz_sc00171.1.g00010.1.am.mkhc, Zpz_sc02023.1.g00020.1.sm.mkhc, Zpz_sc00026.1.g00830.1.am.mk, Zpz_sc00026.1.g00950.1.am.mk, Zpz_sc02070.1.g00060.1.sm.mk, Zpz_sc00524.1.g00280.1.am.mk, Zpz_sc00539.1.g00040.1.am.mk, Zpz_sc00621.1.g00110.1.am.mk, Zpz_sc00167.1.g00020.1.sm.mk, Zpz_sc01266.1.g00180.1.am.mk, Zpz_sc00433.1.g00160.1.am.mk,
Zpz_sc05492.1.g00020.1.am.mk, Zpz_sc00051.1.g00160.1.am.mk, Zpz_sc00497.1.g00020.1.sm.mk, Zpz_sc01104.1.g00010.1.am.mk, Zpz_sc04984.1.g00020.1.am.mk, Zpz_sc01979.1.g00010.1.sm.mk, Zpz_sc00443.1.g00010.1.sm.mk, Zpz_sc03070.1.g00040.1.am.mk, Zpz_sc00042.1.g00050.1.am.mk, Zpz_sc02988.1.g00010.1.am.mk, Zpz_sc00110.1.g00010.1.sm.mk, Zpz_sc00152.1.g00300.1.am.mk, Zpz_sc00906.1.g00040.1.am.mk, Zpz_sc00095.1.g00400.1.am.mk, Zpz_sc01859.1.g00070.1.sm.mk, Zpz_sc00161.1.g00640.1.sm.mk, Zpz_sc00859.1.g00130.1.sm.mk, Zpz_sc00172.1.g00170.1.sm.mkhc, Zpz_sc01252.1.g00040.1.sm.mk, Zpz_sc03372.1.g00030.1.am.mk, Zpz_sc00259.1.g00410.1.es.mkhc, Zpz_sc00966.1.g00160.1.am.mk, Zpz_sc02671.1.g00080.1.am.mkhc, Zpz_sc00023.1.g00140.1.am.mkhc, Zpz_sc00716.1.g00130.1.am.mk,
Zpz_sc01643.1.g00080.1.sm.mkhc, Zpz_sc01454.1.g00210.1.am.mk, Zpz_sc00259.1.g00350.1.am.mk, Zpz_sc02390.1.g00060.1.am.mk, Zpz_sc00532.1.g00380.1.sm.mkhc, Zpz_sc02242.1.g00180.1.sm.mk, Zpz_sc00532.1.g00150.1.sm.mkhc, Zpz_sc01151.1.g00050.1.sm.mk, Zpz_sc02120.1.g00040.1.am.mk, Zpz_sc01170.1.g00070.1.am.mk, Zpz_sc01936.1.g00050.1.am.mkhc, Zpz_sc01836.1.g00020.1.sm.mkhc, Zpz_sc02245.1.g00070.1.es.mkhc, Zpz_sc05654.1.g00020.1.am.mk, Zpz_sc00631.1.g00260.1.sm.mkhc, Zpz_sc05438.1.g00010.1.sm.mk, Zpz_sc01633.1.g00020.1.am.mk, Zpz_sc00529.1.g00300.1.sm.mk, Zpz_sc01257.1.g00060.1.am.mk, Zpz_sc01229.1.g00170.1.sm.mkhc, Zpz_sc00749.1.g00020.1.am.mk, Zpz_sc02372.1.g00100.1.sm.mk, Zpz_sc01701.1.g00060.1.sm.mkhc, Zpz_sc01850.1.g00110.1.am.mkhc, Zpz_sc00543.1.g00060.1.sm.mkhc,
Zpz_sc01622.1.g00070.1.am.mk, Zpz_sc00194.1.g00370.1.sm.mkhc, Zpz_sc00188.1.g00430.1.am.mkhc, Zpz_sc00956.1.g00060.1.am.mk, Zpz_sc00924.1.g00040.1.am.mk, Zpz_sc00693.1.g00020.1.am.mkhc, Zpz_sc03179.1.g00020.1.am.mk, Zpz_sc00586.1.g00360.1.sm.mkhc, Zpz_sc01976.1.g00110.1.sm.mk, Zpz_sc00580.1.g00290.1.sm.mk, Zpz_sc01402.1.g00110.1.sm.mkhc, Zpz_sc00774.1.g00060.1.sm.mkhc, Zpz_sc02441.1.g00010.1.am.mk, Zpz_sc00417.1.g00080.1.am.mk, Zpz_sc00426.1.g00040.1.sm.mkhc, Zpz_sc00032.1.g00120.1.am.mk, Zpz_sc01082.1.g00060.1.am.mk, Zpz_sc00154.1.g00050.1.sm.mk, Zpz_sc00131.1.g00110.1.sm.mk, Zpz_sc02595.1.g00030.1.am.mkhc, Zpz_sc03066.1.g00020.1.am.mkhc, Zpz_sc00215.1.g00040.1.am.mk, Zpz_sc01187.1.g00100.1.sm.mk, Zpz_sc00117.1.g00260.1.am.mk, Zpz_sc01447.1.g00070.1.am.mk,
Zpz_sc01343.1.g00020.1.es.mkhc, Zpz_sc00007.1.g00880.1.sm.mkhc, Zpz_sc00829.1.g00210.1.sm.mkhc, Zpz_sc00629.1.g00280.1.sm.mk, Zpz_sc00567.1.g00170.1.sm.mk, Zpz_sc00223.1.g00480.1.am.mk, Zpz_sc00490.1.g00020.1.am.mk, Zpz_sc00245.1.g00020.1.am.mk, Zpz_sc01841.1.g00090.1.am.mk, Zpz_sc00031.1.g00330.1.sm.mkhc, Zpz_sc01971.1.g00060.1.am.mk, Zpz_sc03328.1.g00050.1.sm.mk, Zpz_sc05285.1.g00010.1.am.mk, Zpz_sc02204.1.g00100.1.sm.mk, Zpz_sc05354.1.g00020.1.am.mkhc, Zpz_sc01192.1.g00140.1.sm.mkhc, Zpz_sc06170.1.g00010.1.am.mk, Zpz_sc00077.1.g00880.1.am.mk, Zpz_sc00769.1.g00030.1.am.mkhc, Zpz_sc00562.1.g00240.1.sm.mkhc, Zpz_sc00337.1.g00330.1.am.mk, Zpz_sc02344.1.g00110.1.am.mk, Zpz_sc06061.1.g00020.1.am.mk, Zpz_sc03281.1.g00040.1.am.mk, Zpz_sc00174.1.g00470.1.am.mk,
Zpz_sc03484.1.g00050.1.sm.mk, Zpz_sc01414.1.g00120.1.sm.mkhc, Zpz_sc01169.1.g00060.1.am.mk, Zpz_sc03690.1.g00030.1.am.mk, Zpz_sc02132.1.g00090.1.am.mk, Zpz_sc02581.1.g00050.1.am.mk, Zpz_sc06317.1.g00010.1.am.mk, Zpz_sc00002.1.g00450.1.am.mkhc, Zpz_sc00857.1.g00200.1.am.mk, Zpz_sc02328.1.g00020.1.am.mk, Zpz_sc00535.1.g00430.1.sm.mkhc, Zpz_sc04348.1.g00020.1.am.mk, Zpz_sc00157.1.g00560.1.sm.mkhc, Zpz_sc01949.1.g00050.1.am.mkhc, Zpz_sc01382.1.g00030.1.sm.mkhc, Zpz_sc04282.1.g00020.1.am.mk, Zpz_sc00553.1.g00030.1.sm.mk, Zpz_sc00619.1.g00040.1.am.mk, Zpz_sc01171.1.g00040.1.sm.mk, Zpz_sc06046.1.g00010.1.am.mk, Zpz_sc04923.1.g00020.1.am.mk, Zpz_sc03557.1.g00030.1.am.mk, Zpz_sc04269.1.g00030.1.am.mk, Zpz_sc01218.1.g00150.1.sm.mkhc, Zpz_sc00301.1.g00080.1.am.mkhc,
Zpz_sc01350.1.g00080.1.am.mkhc, Zpz_sc00206.1.g00370.1.sm.mkhc, Zpz_sc03121.1.g00010.1.am.mk, Zpz_sc04408.1.g00020.1.sm.mk, Zpz_sc00515.1.g00150.1.am.mk, Zpz_sc00806.1.g00090.1.am.mk, Zpz_sc05299.1.g00050.1.sm.mkhc, Zpz_sc01423.1.g00120.1.sm.mkhc, Zpz_sc00004.1.g01460.1.am.mk, Zpz_sc00811.1.g00010.1.am.mk, Zpz_sc00125.1.g00170.1.sm.mk, Zpz_sc00160.1.g00430.1.am.mk, Zpz_sc00435.1.g00460.1.sm.mkhc, Zpz_sc02035.1.g00050.1.sm.mk, Zpz_sc00124.1.g00070.1.am.mk, Zpz_sc00025.1.g00380.1.am.mk, Zpz_sc01572.1.g00130.1.es.mkhc, Zpz_sc09480.1.g00010.1.am.mk, Zpz_sc03264.1.g00040.1.am.mk, Zpz_sc00200.1.g00280.1.sm.mkhc, Zpz_sc00175.1.g00280.1.sm.mk, Zpz_sc04241.1.g00010.1.sm.mkhc, Zpz_sc00275.1.g00070.1.am.mk, Zpz_sc01645.1.g00050.1.es.mkhc, Zpz_sc00483.1.g00450.1.sm.mkhc,
Zpz_sc02095.1.g00040.1.am.mk, Zpz_sc01216.1.g00160.1.sm.mk, Zpz_sc00029.1.g00890.1.am.mk, Zpz_sc02316.1.g00020.1.am.mk, Zpz_sc00485.1.g00120.1.am.mk, Zpz_sc02935.1.g00020.1.am.mk, Zpz_sc01632.1.g00020.1.sm.mk, Zpz_sc01344.1.g00040.1.am.mk, Zpz_sc00003.1.g00240.1.sm.mkhc, Zpz_sc00691.1.g00070.1.am.mk, Zpz_sc00310.1.g00030.1.am.mkhc, Zpz_sc01130.1.g00010.1.am.mk, Zpz_sc03665.1.g00050.1.sm.mk, Zpz_sc00543.1.g00020.1.am.mk, Zpz_sc01766.1.g00060.1.sm.mk, Zpz_sc00420.1.g00030.1.am.mkhc, Zpz_sc00001.1.g01500.1.am.mk, Zpz_sc00942.1.g00210.1.am.mk, Zpz_sc00861.1.g00130.1.am.mk, Zpz_sc01667.1.g00080.1.sm.mk, Zpz_sc00492.1.g00110.1.am.mk, Zpz_sc05082.1.g00020.1.am.mk, Zpz_sc00030.1.g00900.1.am.mk, Zpz_sc01324.1.g00180.1.sm.mk, Zpz_sc00998.1.g00140.1.am.mkhc,
Zpz_sc01269.1.g00020.1.am.mk, Zpz_sc00661.1.g00030.1.sm.mkhc, Zpz_sc00047.1.g00560.1.sm.mk, Zpz_sc03330.1.g00040.1.sm.mkhc, Zpz_sc01930.1.g00140.1.am.mk, Zpz_sc00441.1.g00100.1.am.mk, Zpz_sc01229.1.g00100.1.am.mk, Zpz_sc06024.1.g00020.1.sm.mk, Zpz_sc02095.1.g00080.1.sm.mk, Zpz_sc00467.1.g00090.1.am.mk, Zpz_sc00544.1.g00210.1.am.mk, Zpz_sc01201.1.g00090.1.am.mk, Zpz_sc00458.1.g00120.1.am.mkhc, Zpz_sc00932.1.g00150.1.sm.mk, Zpz_sc01980.1.g00070.1.am.mk, Zpz_sc00582.1.g00140.1.am.mk, Zpz_sc00598.1.g00130.1.sm.mkhc, Zpz_sc02114.1.g00040.1.am.mk, Zpz_sc01718.1.g00040.1.sm.mkhc, Zpz_sc02537.1.g00050.1.am.mk, Zpz_sc02810.1.g00020.1.sm.mk, Zpz_sc01268.1.g00060.1.sm.mk, Zpz_sc02095.1.g00170.1.sm.mk, Zpz_sc07276.1.g00010.1.am.mk, Zpz_sc00013.1.g00820.1.am.mk,
Zpz_sc01843.1.g00110.1.am.mk, Zpz_sc00633.1.g00130.1.sm.mk, Zpz_sc01939.1.g00040.1.am.mk, Zpz_sc00111.1.g00310.1.sm.mk, Zpz_sc00036.1.g00680.1.am.mk, Zpz_sc00849.1.g00030.1.sm.mkhc, Zpz_sc02752.1.g00030.1.am.mk, Zpz_sc05989.1.g00010.1.am.mk, Zpz_sc02204.1.g00050.1.sm.mkhc, Zpz_sc01409.1.g00060.1.am.mk, Zpz_sc00476.1.g00330.1.sm.mkhc, Zpz_sc05163.1.g00020.1.am.mkhc, Zpz_sc01939.1.g00050.1.sm.mkhc, Zpz_sc02253.1.g00040.1.am.mk, Zpz_sc01213.1.g00060.1.am.mk, Zpz_sc00154.1.g00260.1.es.mkhc, Zpz_sc01877.1.g00030.1.sm.mkhc, Zpz_sc02124.1.g00060.1.am.mk, Zpz_sc02130.1.g00060.1.sm.mkhc, Zpz_sc00566.1.g00040.1.am.mk, Zpz_sc01752.1.g00070.1.am.mkhc, Zpz_sc01602.1.g00110.1.am.mk, Zpz_sc03232.1.g00040.1.am.mk, Zpz_sc00543.1.g00300.1.am.mk, Zpz_sc03540.1.g00030.1.am.mk,
Zpz_sc00035.1.g00190.1.am.mk, Zpz_sc02092.1.g00040.1.sm.mk, Zpz_sc00321.1.g00010.1.sm.mkhc, Zpz_sc00622.1.g00110.1.am.mk, Zpz_sc00138.1.g00070.1.sm.mk, Zpz_sc02181.1.g00030.1.sm.mk, Zpz_sc04785.1.g00010.1.sm.mkhc, Zpz_sc00248.1.g00140.1.sm.mk, Zpz_sc01342.1.g00070.1.sm.mk, Zpz_sc01215.1.g00010.1.am.mk, Zpz_sc01838.1.g00130.1.sm.mkhc, Zpz_sc00315.1.g00410.1.sm.mkhc, Zpz_sc02116.1.g00150.1.am.mk, Zpz_sc01362.1.g00070.1.am.mk, Zpz_sc00435.1.g00230.1.am.mkhc, Zpz_sc01938.1.g00070.1.am.mk, Zpz_sc00045.1.g00080.1.sm.mkhc, Zpz_sc00659.1.g00310.1.am.mk, Zpz_sc00765.1.g00040.1.sm.mk, Zpz_sc01240.1.g00170.1.am.mkhc, Zpz_sc02002.1.g00030.1.am.mk, Zpz_sc00764.1.g00330.1.am.mk, Zpz_sc06685.1.g00020.1.am.mk, Zpz_sc05501.1.g00010.1.am.mk, Zpz_sc01354.1.g00130.1.sm.mk,
Zpz_sc01541.1.g00070.1.am.mk, Zpz_sc00080.1.g00290.1.am.mk, Zpz_sc00069.1.g00020.1.am.mkhc, Zpz_sc01527.1.g00060.1.sm.mkhc, Zpz_sc00645.1.g00010.1.am.mk, Zpz_sc01378.1.g00090.1.am.mkhc, Zpz_sc01531.1.g00010.1.am.mk, Zpz_sc00480.1.g00160.1.am.mk, Zpz_sc00060.1.g00750.1.sm.mk, Zpz_sc00598.1.g00180.1.sm.mk, Zpz_sc05187.1.g00030.1.am.mk, Zpz_sc04147.1.g00040.1.sm.mk, Zpz_sc01207.1.g00090.1.am.mkhc, Zpz_sc00339.1.g00170.1.sm.mkhc, Zpz_sc00013.1.g01370.1.am.mk, Zpz_sc01239.1.g00040.1.sm.mk, Zpz_sc00022.1.g00840.1.am.mk, Zpz_sc00389.1.g00400.1.sm.mk, Zpz_sc00429.1.g00300.1.am.mk, Zpz_sc00582.1.g00060.1.sm.mk, Zpz_sc01864.1.g00070.1.am.mk, Zpz_sc00644.1.g00250.1.sm.mkhc, Zpz_sc01334.1.g00080.1.am.mk, Zpz_sc00007.1.g00210.1.sm.mkhc, Zpz_sc00164.1.g00020.1.am.mk,
Zpz_sc00011.1.g00670.1.sm.mk, Zpz_sc05107.1.g00020.1.am.mk, Zpz_sc01893.1.g00070.1.am.mk, Zpz_sc01126.1.g00010.1.am.mk, Zpz_sc02018.1.g00060.1.am.mkhc, Zpz_sc00069.1.g00740.1.am.mk, Zpz_sc01511.1.g00130.1.am.mk, Zpz_sc01238.1.g00040.1.sm.mkhc, Zpz_sc00624.1.g00050.1.sm.mkhc, Zpz_sc04023.1.g00020.1.sm.mk, Zpz_sc02232.1.g00040.1.am.mk, Zpz_sc02322.1.g00060.1.am.mk, Zpz_sc00053.1.g00380.1.sm.mk, Zpz_sc00644.1.g00360.1.am.mk, Zpz_sc00960.1.g00100.1.sm.mk, Zpz_sc02244.1.g00040.1.am.mk, Zpz_sc03642.1.g00030.1.am.mk, Zpz_sc05702.1.g00020.1.am.mk, Zpz_sc01041.1.g00100.1.sm.mkhc, Zpz_sc00991.1.g00060.1.sm.mk, Zpz_sc00667.1.g00090.1.sm.mk, Zpz_sc00703.1.g00120.1.sm.mk, Zpz_sc00072.1.g00210.1.am.mk, Zpz_sc00348.1.g00190.1.sm.mkhc, Zpz_sc06499.1.g00010.1.am.mk,
Zpz_sc00597.1.g00010.1.sm.mkhc, Zpz_sc00210.1.g00490.1.sm.mkhc, Zpz_sc02118.1.g00020.1.am.mkhc, Zpz_sc00110.1.g00130.1.sm.mkhc, Zpz_sc00998.1.g00250.1.am.mk, Zpz_sc01011.1.g00050.1.am.mk, Zpz_sc00722.1.g00050.1.sm.mkhc, Zpz_sc03105.1.g00030.1.sm.mk, Zpz_sc03013.1.g00040.1.sm.mkhc, Zpz_sc00140.1.g00210.1.sm.mkhc, Zpz_sc01491.1.g00080.1.am.mkhc, Zpz_sc00294.1.g00150.1.sm.mkhc, Zpz_sc00235.1.g00120.1.sm.mkhc, Zpz_sc00843.1.g00210.1.am.mk, Zpz_sc00105.1.g00350.1.sm.mk, Zpz_sc00331.1.g00030.1.am.mk, Zpz_sc00217.1.g00280.1.am.mk, Zpz_sc02521.1.g00030.1.am.mk, Zpz_sc00008.1.g00510.1.am.mk, Zpz_sc00797.1.g00210.1.am.mk, Zpz_sc00601.1.g00050.1.am.mk, Zpz_sc03480.1.g00050.1.am.mk, Zpz_sc00290.1.g00050.1.am.mk, Zpz_sc00668.1.g00020.1.sm.mk, Zpz_sc00421.1.g00200.1.am.mk,
Zpz_sc05201.1.g00010.1.sm.mk, Zpz_sc00896.1.g00210.1.am.mk, Zpz_sc00684.1.g00230.1.am.mk, Zpz_sc01006.1.g00100.1.sm.mkhc, Zpz_sc00525.1.g00030.1.sm.mkhc, Zpz_sc00027.1.g00470.1.sm.mkhc, Zpz_sc00165.1.g00280.1.sm.mk, Zpz_sc03925.1.g00030.1.am.mkhc, Zpz_sc01662.1.g00150.1.sm.mkhc, Zpz_sc03132.1.g00050.1.sm.mk, Zpz_sc01526.1.g00180.1.sm.mk, Zpz_sc00062.1.g00060.1.am.mkhc, Zpz_sc00854.1.g00090.1.am.mk, Zpz_sc00443.1.g00150.1.sm.mkhc, Zpz_sc01138.1.g00090.1.am.mk, Zpz_sc00687.1.g00090.1.sm.mk, Zpz_sc00554.1.g00010.1.am.mkhc, Zpz_sc00531.1.g00010.1.sm.mk, Zpz_sc03404.1.g00030.1.am.mk, Zpz_sc01205.1.g00020.1.am.mk, Zpz_sc00883.1.g00230.1.sm.mkhc, Zpz_sc00011.1.g00820.1.sm.mk, Zpz_sc00336.1.g00230.1.am.mk, Zpz_sc03860.1.g00020.1.am.mkhc, Zpz_sc02702.1.g00070.1.sm.mk,
Zpz_sc03207.1.g00030.1.sm.mkhc, Zpz_sc03004.1.g00070.1.am.mk, Zpz_sc01331.1.g00120.1.sm.mk, Zpz_sc04033.1.g00030.1.am.mkhc, Zpz_sc00390.1.g00160.1.am.mk, Zpz_sc00211.1.g00120.1.am.mk, Zpz_sc01220.1.g00040.1.am.mk, Zpz_sc03070.1.g00010.1.sm.mk, Zpz_sc06804.1.g00010.1.am.mk, Zpz_sc01968.1.g00070.1.am.mk, Zpz_sc00426.1.g00270.1.am.mk, Zpz_sc00539.1.g00220.1.am.mkhc, Zpz_sc00257.1.g00290.1.sm.mkhc, Zpz_sc02574.1.g00030.1.am.mk, Zpz_sc04509.1.g00030.1.am.mk, Zpz_sc00930.1.g00240.1.am.mk, Zpz_sc01107.1.g00140.1.sm.mkhc, Zpz_sc02429.1.g00070.1.am.mk, Zpz_sc00347.1.g00160.1.am.mk, Zpz_sc00375.1.g00390.1.sm.mk, Zpz_sc00018.1.g00280.1.sm.mk, Zpz_sc03769.1.g00010.1.am.mkhc, Zpz_sc02627.1.g00090.1.sm.mkhc, Zpz_sc01550.1.g00120.1.sm.mkhc, Zpz_sc09862.1.g00010.1.am.mk,
Zpz_sc00196.1.g00200.1.am.mk, Zpz_sc03643.1.g00050.1.am.mk, Zpz_sc03525.1.g00080.1.am.mk, Zpz_sc06100.1.g00020.1.sm.mkhc, Zpz_sc01539.1.g00040.1.sm.mkhc, Zpz_sc01185.1.g00130.1.am.mk, Zpz_sc02967.1.g00030.1.sm.mkhc, Zpz_sc01305.1.g00190.1.sm.mk, Zpz_sc00238.1.g00570.1.sm.mk, Zpz_sc00484.1.g00170.1.am.mk, Zpz_sc04604.1.g00040.1.am.mk, Zpz_sc01998.1.g00030.1.sm.mk, Zpz_sc00309.1.g00320.1.sm.mk, Zpz_sc03363.1.g00070.1.am.mk, Zpz_sc00008.1.g00750.1.sm.mkhc, Zpz_sc01372.1.g00190.1.am.mk, Zpz_sc01163.1.g00090.1.am.mk, Zpz_sc05977.1.g00010.1.sm.mk, Zpz_sc00013.1.g00760.1.sm.mk, Zpz_sc01450.1.g00070.1.am.mk, Zpz_sc03221.1.g00070.1.am.mk, Zpz_sc00047.1.g00300.1.am.mk, Zpz_sc00425.1.g00210.1.am.mkhc, Zpz_sc01064.1.g00130.1.sm.mkhc, Zpz_sc04391.1.g00010.1.am.mk,
Zpz_sc00991.1.g00170.1.am.mk, Zpz_sc03241.1.g00040.1.sm.mk, Zpz_sc02248.1.g00040.1.am.mk, Zpz_sc00497.1.g00080.1.sm.mkhc, Zpz_sc04122.1.g00020.1.am.mk, Zpz_sc00258.1.g00130.1.sm.mk, Zpz_sc00206.1.g00520.1.am.mkhc, Zpz_sc00002.1.g00890.1.am.mk, Zpz_sc01125.1.g00100.1.am.mk, Zpz_sc00069.1.g00040.1.am.mkhc, Zpz_sc01347.1.g00020.1.es.mkhc, Zpz_sc00071.1.g00240.1.sm.mkhc, Zpz_sc00026.1.g00930.1.sm.mk, Zpz_sc02266.1.g00050.1.am.mk, Zpz_sc02537.1.g00110.1.am.mk, Zpz_sc00300.1.g00130.1.am.mk, Zpz_sc03661.1.g00040.1.am.mk, Zpz_sc04493.1.g00010.1.am.mk, Zpz_sc00055.1.g00200.1.sm.mk, Zpz_sc01546.1.g00030.1.am.mkhc, Zpz_sc02752.1.g00100.1.am.mk, Zpz_sc00495.1.g00050.1.sm.mkhc, Zpz_sc00279.1.g00400.1.am.mk, Zpz_sc00116.1.g00140.1.sm.mkhc, Zpz_sc00143.1.g00280.1.am.mkhc,
Zpz_sc00031.1.g00660.1.am.mk, Zpz_sc00221.1.g00240.1.sm.mk, Zpz_sc00801.1.g00130.1.am.mk, Zpz_sc03778.1.g00010.1.am.mk, Zpz_sc00043.1.g00070.1.am.mk, Zpz_sc01498.1.g00070.1.am.mkhc, Zpz_sc00784.1.g00090.1.sm.mk, Zpz_sc00011.1.g00040.1.sm.mkhc, Zpz_sc01005.1.g00160.1.sm.mk, Zpz_sc02153.1.g00160.1.sm.mkhc, Zpz_sc02835.1.g00020.1.sm.mkhc, Zpz_sc01145.1.g00130.1.sm.mkhc, Zpz_sc00588.1.g00370.1.sm.mkhc, Zpz_sc00181.1.g00100.1.am.mk, Zpz_sc03746.1.g00010.1.am.mk, Zpz_sc00441.1.g00140.1.sm.mk, Zpz_sc00105.1.g00300.1.sm.mkhc, Zpz_sc02512.1.g00100.1.sm.mk, Zpz_sc00782.1.g00030.1.am.mk, Zpz_sc00065.1.g00040.1.sm.mk, Zpz_sc01074.1.g00100.1.am.mk, Zpz_sc00160.1.g00110.1.am.mkhc, Zpz_sc01154.1.g00080.1.am.mk, Zpz_sc00108.1.g00260.1.sm.mk, Zpz_sc02026.1.g00080.1.am.mk,
Zpz_sc02440.1.g00030.1.sm.mkhc, Zpz_sc00164.1.g00120.1.am.mkhc, Zpz_sc00307.1.g00170.1.am.mk, Zpz_sc00898.1.g00060.1.am.mk, Zpz_sc00165.1.g00430.1.sm.mk, Zpz_sc00051.1.g00130.1.am.mk, Zpz_sc03067.1.g00020.1.sm.mkhc, Zpz_sc07517.1.g00010.1.am.mk, Zpz_sc00259.1.g00010.1.am.mk, Zpz_sc00710.1.g00090.1.am.mk, Zpz_sc00466.1.g00410.1.am.mk, Zpz_sc02255.1.g00010.1.am.mk, Zpz_sc06515.1.g00010.1.am.mk, Zpz_sc00903.1.g00160.1.sm.mkhc, Zpz_sc04217.1.g00020.1.am.mk, Zpz_sc00156.1.g00090.1.am.mk, Zpz_sc01264.1.g00110.1.am.mk, Zpz_sc02480.1.g00020.1.sm.mkhc, Zpz_sc00041.1.g00440.1.sm.mkhc, Zpz_sc02151.1.g00040.1.am.mk, Zpz_sc00341.1.g00070.1.sm.mkhc, Zpz_sc06098.1.g00010.1.sm.mk, Zpz_sc01411.1.g00020.1.am.mk, Zpz_sc02838.1.g00010.1.am.mk, Zpz_sc00645.1.g00280.1.sm.mk,
Zpz_sc01536.1.g00160.1.am.mk, Zpz_sc02319.1.g00080.1.am.mk, Zpz_sc02964.1.g00090.1.am.mk, Zpz_sc04963.1.g00020.1.sm.mk, Zpz_sc02204.1.g00020.1.sm.mkhc, Zpz_sc00823.1.g00200.1.sm.mk, Zpz_sc00772.1.g00200.1.sm.mk, Zpz_sc01913.1.g00050.1.sm.mk, Zpz_sc00096.1.g00470.1.am.mk, Zpz_sc05865.1.g00030.1.sm.mk, Zpz_sc04166.1.g00010.1.am.mk, Zpz_sc00338.1.g00380.1.sm.mkhc, Zpz_sc05026.1.g00020.1.sm.mkhc, Zpz_sc01891.1.g00090.1.am.mk, Zpz_sc00077.1.g00210.1.am.mk, Zpz_sc00990.1.g00070.1.sm.mk, Zpz_sc01855.1.g00160.1.sm.mk, Zpz_sc02723.1.g00060.1.am.mk, Zpz_sc03571.1.g00010.1.sm.mk, Zpz_sc00001.1.g00730.1.sm.mkhc, Zpz_sc00389.1.g00340.1.sm.mk, Zpz_sc03752.1.g00030.1.sm.mk, Zpz_sc00117.1.g00110.1.sm.mkhc, Zpz_sc00336.1.g00110.1.sm.mkhc, Zpz_sc01099.1.g00060.1.am.mk,
Zpz_sc04810.1.g00040.1.am.mk, Zpz_sc00011.1.g00360.1.am.mk, Zpz_sc00999.1.g00290.1.sm.mkhc, Zpz_sc03714.1.g00050.1.am.mk, Zpz_sc01093.1.g00110.1.sm.mkhc, Zpz_sc00208.1.g00210.1.sm.mkhc, Zpz_sc00391.1.g00340.1.sm.mk, Zpz_sc00301.1.g00400.1.am.mk, Zpz_sc00675.1.g00200.1.sm.mk, Zpz_sc03028.1.g00010.1.sm.mkhc, Zpz_sc01939.1.g00030.1.sm.mkhc, Zpz_sc00732.1.g00110.1.sm.mkhc, Zpz_sc00807.1.g00110.1.am.mk, Zpz_sc00382.1.g00320.1.sm.mkhc, Zpz_sc00036.1.g00550.1.am.mk, Zpz_sc02312.1.g00120.1.am.mk, Zpz_sc00761.1.g00210.1.am.mk, Zpz_sc00576.1.g00260.1.am.mk, Zpz_sc00274.1.g00340.1.am.mk, Zpz_sc00219.1.g00170.1.am.mk, Zpz_sc01901.1.g00080.1.am.mk, Zpz_sc00268.1.g00040.1.am.mkhc, Zpz_sc01944.1.g00040.1.sm.mk, Zpz_sc00001.1.g00800.1.sm.mk, Zpz_sc00334.1.g00140.1.am.mkhc,
Zpz_sc01450.1.g00020.1.am.mk, Zpz_sc00104.1.g00220.1.am.mk, Zpz_sc00625.1.g00090.1.am.mk, Zpz_sc00549.1.g00100.1.am.mkhc, Zpz_sc03438.1.g00040.1.am.mk, Zpz_sc05319.1.g00010.1.am.mk, Zpz_sc03944.1.g00080.1.am.mk, Zpz_sc03223.1.g00010.1.am.mk, Zpz_sc00802.1.g00170.1.am.mk, Zpz_sc03237.1.g00020.1.am.mk, Zpz_sc02160.1.g00020.1.am.mk, Zpz_sc01850.1.g00060.1.am.mk, Zpz_sc00072.1.g00370.1.am.mk, Zpz_sc06697.1.g00020.1.am.mk, Zpz_sc04533.1.g00020.1.sm.mk, Zpz_sc00042.1.g00070.1.sm.mkhc, Zpz_sc03466.1.g00020.1.sm.mkhc, Zpz_sc01849.1.g00040.1.am.mk, Zpz_sc00097.1.g00370.1.sm.mk, Zpz_sc00987.1.g00110.1.sm.mk, Zpz_sc00008.1.g01140.1.am.mk, Zpz_sc00936.1.g00070.1.sm.mkhc, Zpz_sc03593.1.g00050.1.sm.mk, Zpz_sc02916.1.g00030.1.sm.mk, Zpz_sc00165.1.g00670.1.am.mk,
Zpz_sc01024.1.g00040.1.sm.mk, Zpz_sc01315.1.g00060.1.sm.mk, Zpz_sc01098.1.g00130.1.am.mk, Zpz_sc00023.1.g00130.1.am.mkhc, Zpz_sc00237.1.g00020.1.sm.mkhc, Zpz_sc00286.1.g00110.1.am.mkhc, Zpz_sc01072.1.g00200.1.am.mk, Zpz_sc00037.1.g00450.1.am.mk, Zpz_sc02924.1.g00120.1.sm.mk, Zpz_sc00003.1.g01060.1.sm.mk, Zpz_sc00097.1.g00660.1.sm.mk, Zpz_sc01803.1.g00120.1.am.mkhc, Zpz_sc00638.1.g00130.1.am.mk, Zpz_sc03798.1.g00030.1.sm.mkhc, Zpz_sc03385.1.g00040.1.sm.mkhc, Zpz_sc00107.1.g00320.1.am.mkhc, Zpz_sc01627.1.g00150.1.sm.mk, Zpz_sc00903.1.g00170.1.sm.mk, Zpz_sc01252.1.g00080.1.am.mk, Zpz_sc01471.1.g00030.1.sm.mkhc, Zpz_sc00170.1.g00080.1.am.mk, Zpz_sc02168.1.g00070.1.sm.mk, Zpz_sc01507.1.g00130.1.sm.mkhc, Zpz_sc00464.1.g00230.1.am.mk, Zpz_sc00213.1.g00310.1.sm.mk,
Zpz_sc01865.1.g00080.1.am.mk, Zpz_sc00726.1.g00060.1.am.mk, Zpz_sc00900.1.g00240.1.sm.mk, Zpz_sc01211.1.g00050.1.sm.mk, Zpz_sc01413.1.g00050.1.sm.mk, Zpz_sc02987.1.g00050.1.am.mk, Zpz_sc00001.1.g02040.1.am.mk, Zpz_sc00740.1.g00250.1.am.mk, Zpz_sc00052.1.g00190.1.sm.mkhc, Zpz_sc00001.1.g01180.1.am.mk, Zpz_sc01263.1.g00090.1.am.mk, Zpz_sc01874.1.g00010.1.am.mk, Zpz_sc02864.1.g00060.1.am.mkhc, Zpz_sc00406.1.g00040.1.sm.mk, Zpz_sc00060.1.g00170.1.am.mk, Zpz_sc00729.1.g00050.1.am.mk, Zpz_sc00237.1.g00670.1.am.mk, Zpz_sc02934.1.g00100.1.am.mk, Zpz_sc03258.1.g00010.1.am.mk, Zpz_sc02084.1.g00060.1.am.mkhc, Zpz_sc01807.1.g00030.1.am.mk, Zpz_sc02476.1.g00010.1.am.mk, Zpz_sc04068.1.g00040.1.sm.mkhc, Zpz_sc00251.1.g00250.1.am.mkhc, Zpz_sc02148.1.g00100.1.sm.mkhc,
Zpz_sc02497.1.g00030.1.am.mk, Zpz_sc03389.1.g00060.1.sm.mkhc, Zpz_sc00541.1.g00070.1.sm.mk, Zpz_sc00034.1.g00510.1.sm.mkhc, Zpz_sc00135.1.g00010.1.am.mk, Zpz_sc02214.1.g00060.1.am.mk, Zpz_sc00983.1.g00080.1.am.mkhc, Zpz_sc00019.1.g00550.1.am.mk, Zpz_sc00715.1.g00070.1.am.mk, Zpz_sc08522.1.g00010.1.am.mk, Zpz_sc01352.1.g00090.1.sm.mk, Zpz_sc01527.1.g00090.1.am.mk, Zpz_sc04994.1.g00030.1.sm.mkhc, Zpz_sc00209.1.g00400.1.sm.mkhc, Zpz_sc00651.1.g00070.1.sm.mk, Zpz_sc00195.1.g00010.1.sm.mk, Zpz_sc00095.1.g00690.1.am.mk, Zpz_sc04667.1.g00030.1.am.mk, Zpz_sc02686.1.g00030.1.am.mk, Zpz_sc00871.1.g00150.1.am.mk, Zpz_sc00801.1.g00030.1.am.mk, Zpz_sc03056.1.g00120.1.sm.mkhc, Zpz_sc01406.1.g00030.1.sm.mk, Zpz_sc00448.1.g00220.1.sm.mk, Zpz_sc03821.1.g00020.1.am.mk

Regulon: Zpz_sc03791.1.g00050.1.am.mk targets
